Valine, leucine, and isoleucine metabolism in Bacteroides finegoldii ERR1022298
Subsystem of AGORA2 Bacteroides finegoldii ERR1022298, a genome-scale metabolic model of Bacteroides finegoldii ERR1022298, version 2.01. It holds 23 reactions and 12 genes.

- (R)-2,3-Dihydroxy-3-methylpentanoate + NADP+ <=> (R)-3-Hydroxy-3-methyl-2-oxopentanoate + H+ + NADPH in the cytosol. (R)-2,3-Dihydroxy-3-methylpentanoate:NADP+ oxidoreductase (EC 1.1.1.86), encoded by ERR1022298.contigs.RAST.CDS.1656.
- (S)-2-Aceto-2-hydroxybutanoate <=> (R)-3-Hydroxy-3-methyl-2-oxopentanoate in the cytosol. (S)-2-Aceto-2-hydroxybutanoate isomerase (EC 1.1.1.86, 5.4.99.3), encoded by ERR1022298.contigs.RAST.CDS.1656.
- (R)-2,3-Dihydroxy-3-methylbutanoate => 3-methyl-2-oxobutanoate + H2O in the cytosol. dihydroxy-acid dehydratase (2,3-dihydroxy-3-methylbutanoate) (EC 4.2.1.9), encoded by ERR1022298.contigs.RAST.CDS.1652.
- 3-Carboxy-3-hydroxy-4-methylpentanoate + CoA + H+ <=> 3-methyl-2-oxobutanoate + Acetyl-CoA + H2O in the cytosol. 3-methyl-2-oxobutanoate synthase (EC 2.3.3.13, 4.1.3.12), encoded by ERR1022298.contigs.RAST.CDS.1500.
- 2-Oxoglutarate + L-valine <=> 3-methyl-2-oxobutanoate + L-glutamate in the cytosol. Valine Transaminase (EC 2.6.1.42, 2.6.1.6), encoded by ERR1022298.contigs.RAST.CDS.2713.
- Pyruvate + L-valine <=> 3-methyl-2-oxobutanoate + L-alanine in the cytosol. Valine-pyruvate aminotransferase, reversible (EC 2.6.1.66), encoded by ERR1022298.contigs.RAST.CDS.346.
- 2-Oxoglutarate + L-isoleucine <=> 3-methyl-2-oxopentanoate + L-glutamate in the cytosol. Isoleucine Transaminase (EC 2.6.1.42), encoded by ERR1022298.contigs.RAST.CDS.2713.
- 3-methyl-2-oxopentanoate + CoA + NAD+ => 2-methylbutanoyl-CoA(4-) + CO2 + NADH in the cytosol. 2-oxoisovalerate dehydrogenase (acylating; 3-methyl-2-oxopentanoate) (EC 1.2.1.25), no gene assigned.
- 2-Oxoglutarate + L-leucine <=> 4-methyl-2-oxopentanoate + L-glutamate in the cytosol. Leucine Transaminase (EC 2.6.1.42, 2.6.1.6, 2.6.1.67), encoded by ERR1022298.contigs.RAST.CDS.2713.
- 4-methyl-2-oxopentanoate + CoA + NAD+ <=> CO2 + Isovaleryl-CoA + NADH in the cytosol. 2-oxoisovalerate dehydrogenase (acylating; 4-methyl-2-oxopentaoate) (EC 1.2.1.25), no gene assigned.
- (R)-2,3-Dihydroxy-3-methylpentanoate => 3-methyl-2-oxopentanoate + H2O in the cytosol. Dihydroxy-acid dehydratase (2,3-dihydroxy-3-methylpentanoate) (EC 4.2.1.9), encoded by ERR1022298.contigs.RAST.CDS.1652.
- 3-Carboxy-2-hydroxy-4-methylpentanoate + NAD+ <=> 3-Carboxy-4-methyl-2-oxopentanoate + H+ + NADH in the cytosol. 3-isopropylmalate dehydrogenase (EC 1.1.1.85), encoded by ERR1022298.contigs.RAST.CDS.1496.
- 3-Carboxy-2-hydroxy-4-methylpentanoate <=> 2-Isopropylmaleate + H2O in the cytosol. 3-isopropylmalate dehydratase (EC 4.2.1.33), encoded by ERR1022298.contigs.RAST.CDS.1498 or ERR1022298.contigs.RAST.CDS.1499 or (ERR1022298.contigs.RAST.CDS.1499 and ERR1022298.contigs.RAST.CDS.1498).
- 2-Isopropylmaleate + H2O <=> 3-Carboxy-3-hydroxy-4-methylpentanoate in the cytosol. 2-isopropylmalate hydratase (EC 4.2.1.33), encoded by ERR1022298.contigs.RAST.CDS.1498 or ERR1022298.contigs.RAST.CDS.1499 or (ERR1022298.contigs.RAST.CDS.1498 and ERR1022298.contigs.RAST.CDS.1499).
- (R)-2,3-Dihydroxy-3-methylbutanoate + NADP+ <=> (S)-2-Acetolactate + H+ + NADPH in the cytosol. ketol-acid reductoisomerase (2,3-dihydroxy-3-methylbutanoate) (EC 1.1.1.86), encoded by ERR1022298.contigs.RAST.CDS.1656.
- (S)-2-Acetolactate + Thiamine diphosphate <=> Hydroxy ethyl Thiamin diphosphate + Pyruvate in the cytosol. 2-Acetolactate pyruvate-lyase (carboxylating) (EC 2.2.1.6), encoded by ERR1022298.contigs.RAST.CDS.1654 and ERR1022298.contigs.RAST.CDS.1653.
- 2-Oxobutanoate + Hydroxy ethyl Thiamin diphosphate <=> (S)-2-Aceto-2-hydroxybutanoate + Thiamine diphosphate in the cytosol. (S)-2-Aceto-2-hydroxybutanoate pyruvate-lyase (carboxylating) (EC 2.2.1.6), encoded by ERR1022298.contigs.RAST.CDS.1654 and ERR1022298.contigs.RAST.CDS.1653.
- H+ + Pyruvate + Thiamine diphosphate => CO2 + Hydroxy ethyl Thiamin diphosphate in the cytosol. pyruvatethiamin diphosphate acetaldehydetransferase (EC 2.2.1.6), encoded by ERR1022298.contigs.RAST.CDS.1654 and ERR1022298.contigs.RAST.CDS.1653.
- (S)-2-Acetolactate <=> 2-Oxo-3-hydroxyisovalerate in the cytosol. (S)-2-Acetolactate isomerase (EC 5.4.99.3, 1.1.1.86), encoded by ERR1022298.contigs.RAST.CDS.1656.
- (R)-2,3-Dihydroxy-3-methylbutanoate + NADP+ <=> 2-Oxo-3-hydroxyisovalerate + H+ + NADPH in the cytosol. ketol-acid reductoisomerase (2,3-dihydroxy-3-methylbutanoate) (EC 1.1.1.86), encoded by ERR1022298.contigs.RAST.CDS.1656.
- 2 H2O + 3 L-leucine => CO2 + 2 Isocaproate + Isovalerate, 3-Methylbutanoate + 3 Ammonium in the cytosol. Leucine oxidation by gut bacteria, no gene assigned.
- H+ + (S)-methylmalonyl-CoA(5-) => CO2 + Propanoyl-CoA in the cytosol. Methylmalonyl Coenzyme A Decarboxylase (EC 4.1.1.9), encoded by ERR1022298.contigs.RAST.CDS.1401 or ERR1022298.contigs.RAST.CDS.1398.
- 4 H2O + 5 L-valine => CO2 + H+ + 6 Isobutyrate, 2-Methylpropanoate + 5 Ammonium in the cytosol. Valine oxidation by gut bacteria, no gene assigned.